Organism: Sphingopyxis lindanitolerans. Proteins placed by automatic annotation (unreviewed entries).

Sub-pathway: D-alanine from L-alanine
Step 1 of 1: alanine racemase (EC 5.1.1.1). Genes: alr (CVO77_18120, A0A2S8B3A9)
  L-alanine = D-alanine [RHEA:20249]

Pathway: D-alanine biosynthesis (amino-acid biosynthesis) in Sphingopyxis lindanitolerans.
